# Sphingolipid metabolism - Hemitrygon akajei (red stingray)
KEGG pathway haka00600
Organism: Hemitrygon akajei (red stingray) (Eukaryotes > Animals > other Vertebrates > Cartilaginous fishes)
Genes are placed on KEGG's reference pathway by orthology. The organism may not use every step.
Class: Metabolism > Lipid metabolism

## Sphingosine biosynthesis (module M00099, complete in this genome)
1) Palmitoyl-CoA => 3-Dehydrosphinganine. Palmitoyl-CoA + L-Serine <=> 3-Dehydrosphinganine + CoA + CO2 (R01281, EC 2.3.1.50). Catalysed by serine palmitoyltransferase: sptlc2a (140724762), sptlc3 (140730598), sptlc1 (140741661).
2) 3-Dehydrosphinganine => Sphinganine. Sphinganine + NADP+ <=> 3-Dehydrosphinganine + NADPH + H+ (R02978, EC 1.1.1.102). Catalysed by 3-dehydrosphinganine reductase: kdsr (140713825).
3) Sphinganine => Dihydroceramide. Acyl-CoA + Sphinganine <=> CoA + Dihydroceramide (R06517, EC 2.3.1.297, 2.3.1.299). Catalysed by sphingoid base N-stearoyltransferase: cers1 (140739832); very-long-chain ceramide synthase: cers3a (140718808), cers4a (140739933).
4) Dihydroceramide => N-Acylsphingosine. Dihydroceramide + 2 Ferrocytochrome b5 + Oxygen + 2 H+ <=> N-Acylsphingosine + 2 Ferricytochrome b5 + 2 H2O (R06519, EC 1.14.19.17). Catalysed by sphingolipid 4-desaturase/C4-monooxygenase: 140716548, degs2 (140724908), degs1 (140733209).
5) N-Acylsphingosine => Sphingosine. N-Acylsphingosine + H2O <=> Fatty acid + Sphingosine (R01494, EC 3.5.1.23). Catalysed by alkaline ceramidase: acer1 (140739912), acer2 (140742060); acid ceramidase: asah1b (140737849); neutral ceramidase: asah2 (140715312).

## Lactosylceramide biosynthesis (module M00066, complete in this genome)
1) N-Acylsphingosine => Glucosylceramide. UDP-glucose + N-Acylsphingosine <=> UDP + Glucosylceramide (R01497, EC 2.4.1.80). Catalysed by ceramide glucosyltransferase: ugcg (140729150).
2) Glucosylceramide => Lactosylceramide. Glucosylceramide + UDP-alpha-D-galactose <=> Lactosylceramide + UDP (R03354, EC 2.4.1.274). Catalysed by beta-1,4-galactosyltransferase 6: b4galt6 (140727946); beta-1,4-galactosyltransferase 5: 140736014.

## Sulfoglycolipids biosynthesis, ceramide/1-alkyl-2-acylglycerol => sulfatide/seminolipid (module M00067, complete in this genome)
1) N-Acylsphingosine => Galactosylceramide. UDP-alpha-D-galactose + N-Acylsphingosine <=> UDP + Galactosylceramide (R01500, EC 2.4.1.47). Catalysed by ceramide galactosyltransferase: 140714389, ugt8 (140738071).
2) Galactosylceramide => Sulfatide. 3'-Phosphoadenylyl sulfate + Galactosylceramide <=> Adenosine 3',5'-bisphosphate + Sulfatide (R04017, EC 2.8.2.11). Catalysed by galactosylceramide sulfotransferase: 140714861, 140738416.
3) New starting compound: 1-Alkyl-2-acylglycerol => Galactosyl-1-alkyl-2-acylglycerol. 1-Alkyl-2-acylglycerol + UDP-alpha-D-galactose <=> Galactosyl-1-alkyl-2-acylglycerol + UDP (R10804, EC 2.4.1.47). Catalysed by ceramide galactosyltransferase: 140714389, ugt8.
4) Galactosyl-1-alkyl-2-acylglycerol => Seminolipid. 3'-Phosphoadenylyl sulfate + Galactosyl-1-alkyl-2-acylglycerol <=> Adenosine 3',5'-bisphosphate + Seminolipid (R10805, EC 2.8.2.11). Catalysed by galactosylceramide sulfotransferase: 140714861, 140738416.

## Further reactions
  Sphingosine 1-phosphate => Ethanolamine phosphate. Sphingosine 1-phosphate <=> Ethanolamine phosphate + Hexadecenal (R06516, EC 4.1.2.27). Catalysed by sphinganine-1-phosphate aldolase: sgpl1 (140714273).
  Dihydroceramide => Sphinganine. Dihydroceramide + H2O <=> Fatty acid + Sphinganine (R06518, EC 3.5.1.23). Catalysed by dihydroceramidase: acer3 (140727057); acid ceramidase: asah1b; neutral ceramidase: asah2.
  Sphinganine 1-phosphate => Ethanolamine phosphate. Sphinganine 1-phosphate <=> Ethanolamine phosphate + Hexadecanal (R02464, EC 4.1.2.27). Catalysed by sphinganine-1-phosphate aldolase: sgpl1.
  Sphinganine 1-phosphate => Sphinganine. Sphinganine 1-phosphate + H2O <=> Sphinganine + Orthophosphate (R06520, EC 3.1.3.4). Catalysed by phospholipid phosphatase: plpp3 (140736918), plpp1a (140737796), 140739782; sphingosine-1-phosphate phosphatase 1: sgpp1b (140724837); sphingosine-1-phosphate phosphotase 2: 140718378, sgpp2 (140725464).
  Phytoceramide => Phytosphingosine. Phytoceramide + H2O <=> Fatty acid + Phytosphingosine (R06528, EC 3.5.1.23). Catalysed by acid ceramidase: asah1b; neutral ceramidase: asah2.
  N-Acylsphingosine => Ceramide 1-phosphate. ATP + N-Acylsphingosine <=> ADP + Ceramide 1-phosphate (R01495, EC 2.7.1.138). Catalysed by ceramide kinase: cerk (140738691).
  Ceramide 1-phosphate => N-Acylsphingosine. Ceramide 1-phosphate + H2O <=> N-Acylsphingosine + Orthophosphate (R06522, EC 3.1.3.4). Catalysed by phospholipid phosphatase: plpp3, plpp1a, 140739782; sphingosine-1-phosphate phosphatase 1: sgpp1b; sphingosine-1-phosphate phosphotase 2: 140718378, sgpp2.
  Galactosylceramide => N-Acylsphingosine. Galactosylceramide + H2O <=> D-Galactose + N-Acylsphingosine (R03617, EC 3.2.1.46). Catalysed by galactosylceramidase: galcb (140724719).
  Sphingomyelin => N-Acylsphingosine. Sphingomyelin + H2O <=> N-Acylsphingosine + Choline phosphate (R02541, EC 3.1.4.12). Catalysed by sphingomyelin phosphodiesterase: smpd1 (140727133); sphingomyelin phosphodiesterase 2: 140731964; sphingomyelin phosphodiesterase 3: smpd5 (140732442), smpd3 (140740527); sphingomyelin phosphodiesterase 4: smpd4 (140732908); ectonucleotide pyrophosphatase/phosphodiesterase family member 7: 140714644.
  N-Acylsphingosine <=> Sphingomyelin. N-Acylsphingosine + Phosphatidylcholine <=> Sphingomyelin + 1,2-Diacyl-sn-glycerol (R08969, EC 2.7.8.27). Catalysed by sphingomyelin synthase / ceramide phosphoethanolamine synthase / phosphatidylethanolamine phospholipase C: sgms1b (140715314), sgms2a (140726304).
  N-Acylsphingosine => Ceramide phosphoethanolamine. Phosphatidylethanolamine + N-Acylsphingosine <=> Ceramide phosphoethanolamine + 1,2-Diacyl-sn-glycerol (R13541, EC 2.7.8.48). Catalysed by sphingomyelin synthase / ceramide phosphoethanolamine synthase / phosphatidylethanolamine phospholipase C: sgms1b, sgms2a; ceramide phosphoethanolamine synthase / phosphatidylethanolamine phospholipase C: samd8a (140714422).
  Digalactosylceramide => Galactosylceramide. Digalactosylceramide + H2O <=> Galactosylceramide + D-Galactose (R04019, EC 3.2.1.22). Catalysed by alpha-galactosidase: gla (140734489).
  Sulfatide => Galactosylceramide. Sulfatide + H2O <=> Galactosylceramide + Sulfate (R04856, EC 3.1.6.8). Catalysed by arylsulfatase A: arsa (140738893).
  Digalactosylceramide => Digalactosylceramide sulfate. 3'-Phosphoadenylyl sulfate + Digalactosylceramide <=> Adenosine 3',5'-bisphosphate + Digalactosylceramide sulfate (R05105, EC 2.8.2.11). Catalysed by galactosylceramide sulfotransferase: 140714861, 140738416.
  Sphingosine => N-Acylsphingosine. Acyl-CoA + Sphingosine <=> CoA + N-Acylsphingosine (R01496, EC 2.3.1.297, 2.3.1.299). Catalysed by sphingoid base N-stearoyltransferase: cers1; very-long-chain ceramide synthase: cers3a, cers4a.
  Sphingosine => Psychosine. UDP-alpha-D-galactose + Sphingosine <=> UDP + Psychosine (R01928, EC 2.4.1.47). Catalysed by ceramide galactosyltransferase: 140714389, ugt8.
  Psychosine => Sphingosine. Psychosine + H2O <=> D-Galactose + Sphingosine (R13179, EC 3.2.1.46). Catalysed by galactosylceramidase: galcb.
  Glucosylceramide => N-Acylsphingosine. Glucosylceramide + H2O <=> D-Glucose + N-Acylsphingosine (R01498, EC 3.2.1.45). Catalysed by glucosylceramidase: gba1 (140735718); non-lysosomal glucosylceramidase: gba2 (140737719).
  Lactosylceramide => Glucosylceramide. Lactosylceramide + H2O <=> Glucosylceramide + D-Galactose (R03355, EC 3.2.1.23). Catalysed by beta-galactosidase: glb1 (140713756).
  Lactosylceramide => Lactosylceramide sulfate. 3'-Phosphoadenylyl sulfate + Lactosylceramide <=> Adenosine 3',5'-bisphosphate + Lactosylceramide sulfate (R12960, EC 2.8.2.11). Catalysed by galactosylceramide sulfotransferase: 140714861, 140738416.
  Lactosylceramide sulfate => Lactosylceramide. Lactosylceramide sulfate + H2O <=> Lactosylceramide + Sulfate (R12961, EC 3.1.6.8). Catalysed by arylsulfatase A: arsa.
  Lactosylceramide sulfate => Gangliotriaosylceramide-II3 sulfate. UDP-N-acetyl-D-galactosamine + Lactosylceramide sulfate <=> UDP + Gangliotriaosylceramide-II3 sulfate (R12962, EC 2.4.1.92). Catalysed by (N-Acetylneuraminyl)-galactosylglucosylceramide N-acetylgalactosaminyltransferase: b4galnt1b (140741212), 140741214.
  Gangliotriaosylceramide-II3 sulfate => Lactosylceramide sulfate. Gangliotriaosylceramide-II3 sulfate + H2O <=> Lactosylceramide sulfate + N-Acetyl-D-galactosamine (R12963, EC 3.2.1.52). Catalysed by hexosaminidase: hexb (140729031).
  Sphingosine 1-phosphate => Sphingosine. Sphingosine 1-phosphate + H2O <=> Sphingosine + Orthophosphate (R06521, EC 3.1.3.4). Catalysed by phospholipid phosphatase: plpp3, plpp1a, 140739782; sphingosine-1-phosphate phosphatase 1: sgpp1b; sphingosine-1-phosphate phosphotase 2: 140718378, sgpp2.
  GM4 => Galactosylceramide. Galactosylceramide + N-Acetylneuraminate <=> GM4 + H2O (R04018, EC 3.2.1.18). Catalysed by sialidase-1: neu1 (140720139); sialidase-2/3/4: 140738334.
  Globoside => alpha-D-Galactosyl-(1->4)-beta-D-galactosyl-(1->4)-beta-D-glucosyl-(1<->1)-ceramide. alpha-D-Galactosyl-(1->4)-beta-D-galactosyl-(1->4)-beta-D-glucosyl-(1<->1)-ceramide + N-Acetyl-D-galactosamine <=> Globoside + H2O (R04184, EC 3.2.1.52). Catalysed by hexosaminidase: hexb.
  alpha-D-Galactosyl-(1->4)-beta-D-galactosyl-(1->4)-beta-D-glucosyl-(1<->1)-ceramide => Lactosylceramide. alpha-D-Galactosyl-(1->4)-beta-D-galactosyl-(1->4)-beta-D-glucosyl-(1<->1)-ceramide + H2O <=> D-Galactose + Lactosylceramide (R03618, EC 3.2.1.22). Catalysed by alpha-galactosidase: gla.
  D-Galactosyl-N-acetyl-D-galactosaminyl-(N-acetylneuraminyl)-D-galactosyl-D-glucosylceramide => N-Acetyl-D-galactosaminyl-(N-acetylneuraminyl)-D-galactosyl-D-glucosylceramide. D-Galactosyl-N-acetyl-D-galactosaminyl-(N-acetylneuraminyl)-D-galactosyl-D-glucosylceramide + H2O <=> N-Acetyl-D-galactosaminyl-(N-acetylneuraminyl)-D-galactosyl-D-glucosylceramide + D-Galactose (R04633, EC 3.2.1.23). Catalysed by beta-galactosidase: glb1.
  N-Acetyl-D-galactosaminyl-(N-acetylneuraminyl)-D-galactosyl-D-glucosylceramide => GM3. N-Acetyl-D-galactosaminyl-(N-acetylneuraminyl)-D-galactosyl-D-glucosylceramide + H2O <=> GM3 + N-Acetyl-D-galactosamine (R04586, EC 3.2.1.52). Catalysed by hexosaminidase: hexb.
  GM3 => Lactosylceramide. Lactosylceramide + N-Acetylneuraminate <=> GM3 + H2O (R03491, EC 3.2.1.18). Catalysed by sialidase-1: neu1; sialidase-2/3/4: 140738334.
  GA1 => GA2. GA1 + H2O <=> GA2 + D-Galactose (R05112, EC 3.2.1.23). Catalysed by beta-galactosidase: glb1.
  GA2 => Lactosylceramide. GA2 + H2O <=> Lactosylceramide + N-Acetyl-D-galactosamine (R03492, EC 3.2.1.52). Catalysed by hexosaminidase: hexb.
  D-Glucosylsphingosine => Sphingosine. D-Glucosylsphingosine + H2O <=> D-Glucose + Sphingosine (R13178, EC 3.2.1.45). Catalysed by glucosylceramidase: gba1; non-lysosomal glucosylceramidase: gba2.

## Other genes on the map
  psap (140714185): saposin [K12382]
  140735460: saposin [K12382]
  140731011: ganglioside GM2 activator [K12383]
  gm2a (140739568): ganglioside GM2 activator [K12383]

## Modules complete in this genome
  Lactosylceramide biosynthesis (M00066)
  Sphingosine biosynthesis (M00099)
  Sulfoglycolipids biosynthesis, ceramide/1-alkyl-2-acylglycerol => sulfatide/seminolipid (M00067)
  Ceramide biosynthesis (M00094)
